Organism: Homo sapiens
Evidence: text mining, prediction, high-throughput screens or automatic expansion of pathway diagrams; not curated as such by hand

Text-mined or predicted regulation:
CSNK1E (Casein kinase I isoform epsilon) acts on [this gene product] [NetworKIN; PMID 17570479]
CSNK2A2 (Casein kinase II subunit alpha') acts on [this gene product] [NetworKIN; PMID 17570479]
INS (Insulin) acts on [this gene product] [REACH; PMID 25843706]
PRKCB (Protein kinase C beta type) acts on [this gene product] [NetworKIN; PMID 17570479]
SRC (Proto-oncogene tyrosine-protein kinase Src) acts on [this gene product] [Sparser; PMID 29766810]
Transcription factors without a cited paper, each regulates transcription of [this gene product]: CEBPA, CTCF, E2F4, EGR1, FOS, FOXP1, GATA2, GATA3, HNF4A, MITF, RUNX1, SOX2, STAT1, TAL1, TFAP2C [PAZAR, DoRothEA confidence D]; CTCFL, ELF1 [ENCODE-proximal]; E2F1 [ENCODE-proximal, RegNetwork, TRED, DoRothEA confidence D]; ELK1 [ReMap, DoRothEA confidence D]; ETS1 [ARACNe-GTEx, PAZAR, DoRothEA confidence D]; MYC [RegNetwork, TRED, DoRothEA confidence D]; SPI1 [ENCODE-proximal, JASPAR, PAZAR, DoRothEA confidence C]
Phosphorylation at Thr183 by TAOK1 [REACH; PMID 29673168]; PRKCB [KEA; PMID 17570479]
Phosphorylation at Ser320 by CSNK1E [KEA; PMID 17570479]; CSNK2A2 [KEA; PMID 17570479]
Phosphorylation at Thr387 by [this gene product] [RLIMS-P; PMID 12223493]
Phosphorylation at Tyr433 by SRC [Sparser; PMID 29766810]
Phosphorylation at Ser438 by INS [REACH; PMID 25843706]

Target: STK4
Identifier: Q13043
Protein name: Serine/threonine-protein kinase 4